EMBL GEMs Pseudopelagicola gijangensis DSM 100564: Transport, Outer Membrane Porin
Organism: Pseudopelagicola gijangensis DSM 100564
64 reactions and 5 genes.
The model file names no subsystems; reactions are grouped by the subsystem or pathway that their identifiers have in BiGG, VMH, KEGG or MetaCyc, so a group may be only a fragment of its pathway.

1. 3 hydroxyphenylacetic acid transport via diffusion extracellular to periplasm
   3 Hydroxyphenylacetic acid [extracellular space] ⇌ 3 Hydroxyphenylacetic acid [periplasm]
   Genes: WP_073257062.1

2. LalaDgluMdap (tripeptide) transport via diffusion (extracellular to periplasm)
   L-alanine-D-glutamate-meso-2,6-diaminoheptanedioate [extracellular space] ⇌ L-alanine-D-glutamate-meso-2,6-diaminoheptanedioate [periplasm]

3. LalaDgluMdapDala (pentapeptide) transport via diffusion (extracellular to periplasm)
   L-alanine-D-glutamate-meso-2,6-diaminoheptanedioate-D-alanine [extracellular space] ⇌ L-alanine-D-glutamate-meso-2,6-diaminoheptanedioate-D-alanine [periplasm]

4. Acetate transport via diffusion (extracellular to periplasm)
   Acetate [extracellular space] ⇌ Acetate [periplasm]
   Genes: WP_073248676.1 or WP_083599336.1

5. Adenine transport via diffusion (extracellular to periplasm)
   Adenine [extracellular space] ⇌ Adenine [periplasm]

6. Agmatine transport via diffusion (extracellular to periplasm)
   Agmatine [extracellular space] ⇌ Agmatine [periplasm]

7. GlcNAc-anhMurNAc transport via diffusion (extracellular to periplasm)
   N-Acetyl-D-glucosamine(anhydrous)N-Acetylmuramic acid [extracellular space] ⇌ N-Acetyl-D-glucosamine(anhydrous)N-Acetylmuramic acid [periplasm]

8. Arsenite transport via diffusion (extracellular to periplasm)
   Arsenite [extracellular space] ⇌ Arsenite [periplasm]

9. L-aspartate transport via diffusion (extracellular to periplasm)
   L-Aspartate [extracellular space] ⇌ L-Aspartate [periplasm]

10. Butanesulfonate transport via diffusion (extracellular to periplasm)
   Butanesulfonate [extracellular space] ⇌ Butanesulfonate [periplasm]
   Genes: WP_073248676.1 or WP_083599336.1

11. Butyrate transport via diffusion (extracellular to periplasm)
   Butyrate (n-C4:0) [extracellular space] ⇌ Butyrate (n-C4:0) [periplasm]
   Genes: WP_073248676.1 or WP_083599336.1

12. Calcium (Ca+2) transport via diffusion (extracellular to periplasm), EC 3.6.3.8
   Calcium [extracellular space] ⇌ Calcium [periplasm]
   Genes: WP_073248676.1 or WP_083599336.1

13. Cadmium (Cd+2) transport via diffusion (extracellular to periplasm)
   Cadmium [extracellular space] ⇌ Cadmium [periplasm]
   Genes: WP_073248676.1 or WP_083599336.1

14. L-Cysteinylglycine transport via diffusion (extracellular to periplasm)
   Cys-Gly [extracellular space] ⇌ Cys-Gly [periplasm]

15. Chloride (Cl-1) transport via diffusion (extracellular to periplasm)
   Chloride [extracellular space] ⇌ Chloride [periplasm]
   Genes: WP_073248676.1 or WP_083599336.1

16. CO2 transport via diffusion (extracellular to periplasm)
   CO2 [extracellular space] ⇌ CO2 [periplasm]
   Genes: WP_073248676.1 or WP_083599336.1

17. Cobalt (Co+2) transport via diffusion (extracellular to periplasm)
   Co2+ [extracellular space] ⇌ Co2+ [periplasm]
   Genes: WP_073248676.1 or WP_083599336.1

18. Copper (Cu+2) transport via diffusion (extracellular to periplasm)
   Cu2+ [extracellular space] ⇌ Cu2+ [periplasm]
   Genes: WP_073248676.1 or WP_083599336.1

19. D-Alanine transport via diffusion (extracellular to periplasm)
   D-Alanine [extracellular space] ⇌ D-Alanine [periplasm]

20. D-arabinose transport via diffusion (extracellular to periplasm)
   D Arabinose [extracellular space] ⇌ D Arabinose [periplasm]
   Genes: WP_073257062.1

21. Decanoate transport via diffusion (extracellular to periplasm)
   Decanoate (n-C10:0) [extracellular space] ⇌ Decanoate (n-C10:0) [periplasm]

22. Ethanol transport via diffusion (extracellular to periplasm)
   Ethanol [extracellular space] ⇌ Ethanol [periplasm]
   Genes: WP_073248676.1 or WP_083599336.1

23. Iron (II) transport via diffusion (extracellular to periplasm)
   Fe2+ [extracellular space] ⇌ Fe2+ [periplasm]
   Genes: WP_073248676.1 or WP_083599336.1

24. Iron (III) transport via diffusion (extracellular to periplasm)
   Fe3+ [extracellular space] ⇌ Fe3+ [periplasm]
   Genes: WP_073248676.1 or WP_083599336.1

25. Formamide transport via diffusion extracellular to periplasm
   Formamide [extracellular space] ⇌ Formamide [periplasm]

26. Formate transport via diffusion (extracellular to periplasm)
   Formate [extracellular space] ⇌ Formate [periplasm]
   Genes: WP_073248676.1 or WP_083599336.1

27. Glucose transport via diffusion (extracellular to periplasm)
   D-Glucose [extracellular space] ⇌ D-Glucose [periplasm]

28. D-glucuronat transport via diffusion (extracellular to periplasm)
   D-Glucuronate [extracellular space] ⇌ D-Glucuronate [periplasm]
   Genes: WP_073248676.1 or WP_083599336.1

29. Glycerol transport via diffusion (extracellular to periplasm)
   Glycerol [extracellular space] ⇌ Glycerol [periplasm]
   Genes: WP_073248676.1 or WP_083599336.1

30. Glycine transport via diffusion (extracellular to periplasm)
   Glycine [extracellular space] ⇌ Glycine [periplasm]

31. H2O transport via diffusion (extracellular to periplasm)
   H2O [extracellular space] ⇌ H2O [periplasm]
   Genes: WP_073248676.1 or WP_073251452.1 or WP_073251600.1 or WP_083599336.1 (can also be spontaneous)

32. Hydrogen transport via diffusion (extracellular to periplasm)
   H2 [extracellular space] ⇌ H2 [periplasm]
   Genes: WP_073248676.1 or WP_083599336.1

33. L-histidine transport via diffusion (extracellular to periplasm)
   L-Histidine [extracellular space] ⇌ L-Histidine [periplasm]

34. Proton transport via diffusion (extracellular to periplasm)
   H+ [extracellular space] ⇌ H+ [periplasm]
   Genes: WP_073248676.1 or WP_083599336.1

35. Hexanoate transport via diffusion (extracellular to periplasm)
   Hexanoate (n-C6:0) [extracellular space] ⇌ Hexanoate (n-C6:0) [periplasm]

36. Hypoxanthine transport via diffusion (extracellular to periplasm)
   Hypoxanthine [extracellular space] ⇌ Hypoxanthine [periplasm]
   Genes: WP_073248676.1 or WP_083599336.1

37. L-isoleucine transport via diffusion (extracellular to periplasm)
   L-Isoleucine [extracellular space] ⇌ L-Isoleucine [periplasm]
   Genes: WP_073248676.1 or WP_083599336.1

38. Potassium transport via diffusion (extracellular to periplasm)
   Potassium [extracellular space] ⇌ Potassium [periplasm]
   Genes: WP_073248676.1 or WP_083599336.1

39. L-leucine transport via diffusion (extracellular to periplasm)
   L-Leucine [extracellular space] ⇌ L-Leucine [periplasm]
   Genes: WP_073248676.1 or WP_083599336.1

40. L-lysine transport via diffusion (extracellular to periplasm)
   L-Lysine [extracellular space] ⇌ L-Lysine [periplasm]
   Genes: WP_073248676.1 or WP_083599336.1

41. Methanol transport via diffusion (extracellular to periplasm)
   Methanol [extracellular space] ⇌ Methanol [periplasm]
   Genes: WP_073248676.1 or WP_083599336.1

42. L-methionine transport via diffusion (extracellular to periplasm)
   L-Methionine [extracellular space] ⇌ L-Methionine [periplasm]

43. Magnesium (Mg+2) transport via diffusion (extracellular to periplasm)
   Magnesium [extracellular space] ⇌ Magnesium [periplasm]
   Genes: WP_073248676.1 or WP_083599336.1

44. Manganese (Mn+2) transport via diffusion (extracellular to periplasm)
   Mn2+ [extracellular space] ⇌ Mn2+ [periplasm]
   Genes: WP_073248676.1 or WP_083599336.1

45. Molybdate transport via diffusion (extracellular to periplasm)
   Molybdate [extracellular space] ⇌ Molybdate [periplasm]
   Genes: WP_073248676.1 or WP_083599336.1

46. Sodium transport via diffusion (extracellular to periplasm)
   Sodium [extracellular space] ⇌ Sodium [periplasm]
   Genes: WP_073248676.1 or WP_083599336.1

47. Ammonia transport via diffusion (extracellular to periplasm)
   Ammonium [extracellular space] ⇌ Ammonium [periplasm]
   Genes: WP_073248676.1 or WP_083599336.1 (can also be spontaneous)

48. Nickel transport via diffusion (extracellular to periplasm)
   Nickel [extracellular space] ⇌ Nickel [periplasm]
   Genes: WP_073248676.1 or WP_083599336.1

49. Nitrite transport via diffusion (extracellular to periplasm)
   Nitrite [extracellular space] ⇌ Nitrite [periplasm]
   Genes: WP_073248676.1 or WP_083599336.1

50. Nitrate transport via diffusion (extracellular to periplasm)
   Nitrate [extracellular space] ⇌ Nitrate [periplasm]
   Genes: WP_073248676.1 or WP_083599336.1

51. Octanoate transport via diffusion (extracellular to periplasm)
   Octanoate (n-C8:0) [extracellular space] ⇌ Octanoate (n-C8:0) [periplasm]

52. Ornithine transport via diffusion (extracellular to periplasm)
   Ornithine [extracellular space] ⇌ Ornithine [periplasm]

53. Phosphate transport via diffusion (extracellular to periplasm)
   Phosphate [extracellular space] ⇌ Phosphate [periplasm]
   Genes: WP_073248676.1 or WP_083599336.1

54. Propionate transport via diffusion
   Propionate (n-C3:0) [extracellular space] ⇌ Propionate (n-C3:0) [periplasm]
   Genes: WP_073248676.1 or WP_083599336.1

55. L-Prolinylglycine transport via diffusion (extracellular to periplasm)
   L-Prolinylglycine [extracellular space] ⇌ L-Prolinylglycine [periplasm]

56. Pyruvate transport via diffusion (extracellular to periplasm)
   Pyruvate [extracellular space] ⇌ Pyruvate [periplasm]
   Genes: WP_073248676.1 or WP_083599336.1

57. Ribose transport via diffusion (extracellular to periplasm)
   D-Ribose [extracellular space] ⇌ D-Ribose [periplasm]

58. L-serine transport via diffusion (extracellular to periplasm)
   L-Serine [extracellular space] ⇌ L-Serine [periplasm]

59. Sulfate transport via diffusion (extracellular to periplasm)
   Sulfate [extracellular space] ⇌ Sulfate [periplasm]
   Genes: WP_073248676.1 or WP_083599336.1

60. Spermidine transport via diffusion (extracellular to periplasm)
   Spermidine [extracellular space] ⇌ Spermidine [periplasm]

61. Succinate transport via diffusion (extracellular to periplasm)
   Succinate [extracellular space] ⇌ Succinate [periplasm]

62. Taurine transport via diffusion (extracellular to periplasm)
   Taurine [extracellular space] ⇌ Taurine [periplasm]
   Genes: WP_073248676.1 or WP_083599336.1

63. L-valine transport via diffusion (extracellular to periplasm)
   L-Valine [extracellular space] ⇌ L-Valine [periplasm]
   Genes: WP_073248676.1 or WP_083599336.1

64. Zinc (Zn+2) transport via diffusion (extracellular to periplasm)
   Zinc [extracellular space] ⇌ Zinc [periplasm]
   Genes: WP_073248676.1 or WP_083599336.1

Genes: WP_073257062.1, WP_073248676.1, WP_083599336.1, WP_073251452.1, WP_073251600.1